A KEGG organism pathway
Organism: Novosphingobium pentaromativorans (Prokaryotes > Bacteria > Alphaproteobacteria > Novosphingobium)
Derived from the reference map by orthology, which does not show that the pathway is active here.

[Reaction sequence 1]
(1) Phosphoenolpyruvate + D-Erythrose 4-phosphate => 2-Dehydro-3-deoxy-D-arabino-heptonate 7-phosphate. Phosphoenolpyruvate + D-Erythrose 4-phosphate + H2O <=> 2-Dehydro-3-deoxy-D-arabino-heptonate 7-phosphate + Orthophosphate (R01826, EC 2.5.1.54). Catalysed by 3-deoxy-7-phosphoheptulonate synthase: JI59_16955.
(2) 2-Dehydro-3-deoxy-D-arabino-heptonate 7-phosphate => 3-Dehydroquinate. 2-Dehydro-3-deoxy-D-arabino-heptonate 7-phosphate <=> 3-Dehydroquinate + Orthophosphate (R03083, EC 4.2.3.4). Catalysed by 3-dehydroquinate synthase: JI59_01750.
(3) 3-Dehydroquinate <=> 3-Dehydroshikimate. 3-Dehydroquinate <=> 3-Dehydroshikimate + H2O (R03084, EC 4.2.1.10). Catalysed by 3-dehydroquinate dehydratase II: JI59_18775.
(4) 3-Dehydroshikimate <=> Shikimate. Shikimate + NADP+ <=> 3-Dehydroshikimate + NADPH + H+ (R02413, EC 1.1.1.25). Catalysed by shikimate dehydrogenase: JI59_11630.
(5) Shikimate => Shikimate 3-phosphate. ATP + Shikimate <=> ADP + Shikimate 3-phosphate (R02412, EC 2.7.1.71). Catalysed by shikimate kinase: JI59_01755.
(6) Shikimate 3-phosphate <=> 5-O-(1-Carboxyvinyl)-3-phosphoshikimate. Phosphoenolpyruvate + Shikimate 3-phosphate <=> Orthophosphate + 5-O-(1-Carboxyvinyl)-3-phosphoshikimate (R03460, EC 2.5.1.19). Catalysed by 3-phosphoshikimate 1-carboxyvinyltransferase: JI59_05730.
(7) 5-O-(1-Carboxyvinyl)-3-phosphoshikimate => Chorismate. 5-O-(1-Carboxyvinyl)-3-phosphoshikimate <=> Chorismate + Orthophosphate (R01714, EC 4.2.3.5). Catalysed by chorismate synthase: JI59_13560.

[Reaction sequence 2]
(1) Chorismate => Anthranilate. Chorismate + Ammonia <=> Anthranilate + Pyruvate + H2O (R00985, EC 4.1.3.27). Catalysed by anthranilate synthase component I: JI59_03080; anthranilate synthase component II: JI59_03070. Alternatively: Chorismate + L-Glutamine <=> Anthranilate + Pyruvate + L-Glutamate (R00986, EC 4.1.3.27). Catalysed by anthranilate synthase component I: JI59_03080; anthranilate synthase component II: JI59_03070.
(2) Anthranilate <=> N-(5-Phospho-D-ribosyl)anthranilate. N-(5-Phospho-D-ribosyl)anthranilate + Diphosphate <=> Anthranilate + 5-Phospho-alpha-D-ribose 1-diphosphate (R01073, EC 2.4.2.18). Catalysed by anthranilate phosphoribosyltransferase: JI59_03065.
(3) N-(5-Phospho-D-ribosyl)anthranilate <=> 1-(2-Carboxyphenylamino)-1-deoxy-D-ribulose 5-phosphate (R03509, EC 5.3.1.24). Catalysed by phosphoribosylanthranilate isomerase: JI59_01455.
(4) 1-(2-Carboxyphenylamino)-1-deoxy-D-ribulose 5-phosphate <=> Indoleglycerol phosphate. 1-(2-Carboxyphenylamino)-1-deoxy-D-ribulose 5-phosphate <=> Indoleglycerol phosphate + CO2 + H2O (R03508, EC 4.1.1.48). Catalysed by indole-3-glycerol phosphate synthase: JI59_03060.
(5) Indoleglycerol phosphate <=> L-Tryptophan. L-Serine + Indoleglycerol phosphate <=> L-Tryptophan + D-Glyceraldehyde 3-phosphate + H2O (R02722, EC 4.2.1.20). Catalysed by tryptophan synthase alpha chain: trpA (JI59_01440); tryptophan synthase beta chain: JI59_01445.

[Reaction sequence 3]
(1) Chorismate <=> Prephenate (R01715, EC 5.4.99.5). Catalysed by chorismate mutase: JI59_18850.
(2) Prephenate => Phenylpyruvate. Prephenate <=> Phenylpyruvate + H2O + CO2 (R01373, EC 4.2.1.51). Catalysed by prephenate dehydratase: JI59_12305.
(3) Phenylpyruvate <=> L-Phenylalanine. L-Phenylalanine + 2-Oxoglutarate <=> Phenylpyruvate + L-Glutamate (R00694, EC 2.6.1.1, 2.6.1.57, 2.6.1.9). Catalysed by aspartate aminotransferase: JI59_10230; histidinol-phosphate aminotransferase: JI59_08925; aromatic-amino-acid transaminase: JI59_06210.

[Reaction sequence 4]
(1) Chorismate <=> Prephenate. Reaction R01715 (JI59_18850), as in step 1 of reaction sequence 3.
(2) Prephenate => L-Arogenate. Oxaloacetate + L-Arogenate <=> L-Aspartate + Prephenate (R01731, EC 2.6.1.57). Catalysed by aromatic-amino-acid transaminase: JI59_06210.
(3) L-Arogenate => L-Tyrosine. L-Arogenate + NAD+ <=> L-Tyrosine + CO2 + NADH + H+ (R00732, EC 1.3.1.43). Catalysed by cyclohexadieny/prephenate dehydrogenase: JI59_08930.

[Reaction sequence 5]
(1) Chorismate <=> Prephenate. Reaction R01715 (JI59_18850), as in step 1 of reaction sequence 3.
(2) Prephenate <=> 3-(4-Hydroxyphenyl)pyruvate. Prephenate + NAD+ <=> 3-(4-Hydroxyphenyl)pyruvate + CO2 + NADH + H+ (R01728, EC 1.3.1.12). Catalysed by cyclohexadieny/prephenate dehydrogenase: JI59_08930.
(3) 3-(4-Hydroxyphenyl)pyruvate <=> L-Tyrosine. L-Tyrosine + 2-Oxoglutarate <=> 3-(4-Hydroxyphenyl)pyruvate + L-Glutamate (R00734, EC 2.6.1.1, 2.6.1.57, 2.6.1.9). Catalysed by aspartate aminotransferase: JI59_10230; histidinol-phosphate aminotransferase: JI59_08925; aromatic-amino-acid transaminase: JI59_06210.

[Further reactions]
  L-Arogenate => L-Phenylalanine. L-Arogenate <=> L-Phenylalanine + H2O + CO2 (R00691, EC 4.2.1.51). Catalysed by prephenate dehydratase: JI59_12305.
  3-Dehydroshikimate => 3,4-Dihydroxybenzoate. 3-Dehydroshikimate <=> 3,4-Dihydroxybenzoate + H2O (R01627, EC 4.2.1.118). Catalysed by 3-dehydroshikimate dehydratase: JI59_22230.
  Shikimate <=> 3-Dehydroshikimate. Shikimate + NAD+ <=> 3-Dehydroshikimate + NADH + H+ (R06847, EC 1.1.1.24). Catalysed by quinate/shikimate dehydrogenase (NAD+): JI59_22210.
  Indoleglycerol phosphate <=> Indole. Indoleglycerol phosphate <=> Indole + D-Glyceraldehyde 3-phosphate (R02340, EC 4.2.1.20). Catalysed by tryptophan synthase alpha chain: trpA; tryptophan synthase beta chain: JI59_01445.
  Indole => L-Tryptophan. L-Serine + Indole <=> L-Tryptophan + H2O (R00674, EC 4.2.1.20). Catalysed by tryptophan synthase alpha chain: trpA; tryptophan synthase beta chain: JI59_01445.
  L-Phenylalanine => L-Tyrosine. Tetrahydrobiopterin + L-Phenylalanine + Oxygen <=> Dihydrobiopterin + L-Tyrosine + H2O (R01795, EC 1.14.16.1). Catalysed by phenylalanine-4-hydroxylase: JI59_14040.
  Quinate <=> 3-Dehydroquinate. Quinate + NAD+ <=> 3-Dehydroquinate + NADH + H+ (R01872, EC 1.1.1.24). Catalysed by quinate/shikimate dehydrogenase (NAD+): JI59_22210.

The pathway described above: Phenylalanine, tyrosine and tryptophan biosynthesis - Novosphingobium pentaromativorans
KEGG pathway npn00400
Class: Metabolism > Amino acid metabolism

[Modules complete in this genome]
  Shikimate pathway, phosphoenolpyruvate + erythrose-4P => chorismate (M00022)
  Tryptophan biosynthesis, chorismate => tryptophan (M00023)
  Phenylalanine biosynthesis, chorismate => phenylpyruvate => phenylalanine (M00024)
  Tyrosine biosynthesis, chorismate => arogenate => tyrosine (M00040)
